# Valine, leucine and isoleucine degradation - Pseudomonas phytophila
KEGG pathway ppao00280
Organism: Pseudomonas phytophila (Prokaryotes > Bacteria > other Gammaproteobacteria > Pseudomonas)
The steps and any description are KEGG's general ones. This genome's genes are matched to them by orthology.
Class: Metabolism > Amino acid metabolism

## Leucine degradation, leucine => acetoacetate + acetyl-CoA (module M00036, partly present)
1. L-Leucine <=> 4-Methyl-2-oxopentanoate. L-Leucine + 2-Oxoglutarate <=> 4-Methyl-2-oxopentanoate + L-Glutamate (R01090, EC 2.6.1.42). Catalysed by branched-chain amino acid aminotransferase: K3169_07235, K3169_17305.
2. 4-Methyl-2-oxopentanoate + Enzyme N6-(lipoyl)lysine => [Dihydrolipoyllysine-residue (2-methylpropanoyl)transferase] S-(3-methylbutanoyl)dihydrolipoyllysine. Reaction R07601 then R07602. No gene is listed for this step.
3. [Dihydrolipoyllysine-residue (2-methylpropanoyl)transferase] S-(3-methylbutanoyl)dihydrolipoyllysine => 3-Methylbutanoyl-CoA + Enzyme N6-(dihydrolipoyl)lysine. Reaction R04097. No gene is listed for this step.
4. Enzyme N6-(dihydrolipoyl)lysine => Enzyme N6-(lipoyl)lysine. Enzyme N6-(dihydrolipoyl)lysine + NAD+ <=> Enzyme N6-(lipoyl)lysine + NADH + H+ (R07618, EC 1.8.1.4). Catalysed by dihydrolipoyl dehydrogenase: lpdA (K3169_18725), lpdA (K3169_28985).
5. From the product of step 3: 3-Methylbutanoyl-CoA => 3-Methylcrotonyl-CoA. 3-Methylbutanoyl-CoA + FAD <=> 3-Methylcrotonyl-CoA + FADH2 (R04095, EC 1.3.8.4, 1.3.8.7). Catalysed by acyl-CoA dehydrogenase: K3169_14600; isovaleryl-CoA dehydrogenase: K3169_16545.
6. 3-Methylcrotonyl-CoA => 3-Methylglutaconyl-CoA. ATP + 3-Methylcrotonyl-CoA + HCO3- <=> ADP + Orthophosphate + 3-Methylglutaconyl-CoA (R04138, EC 6.4.1.4). Catalysed by 3-methylcrotonyl-CoA carboxylase alpha subunit: K3169_16560; 3-methylcrotonyl-CoA carboxylase beta subunit: K3169_16550.
7. 3-Methylglutaconyl-CoA <=> (S)-3-Hydroxy-3-methylglutaryl-CoA. (S)-3-Hydroxy-3-methylglutaryl-CoA <=> 3-Methylglutaconyl-CoA + H2O (R02085, EC 4.2.1.18). Catalysed by methylglutaconyl-CoA hydratase: K3169_16555.
8. (S)-3-Hydroxy-3-methylglutaryl-CoA => Acetoacetate. (S)-3-Hydroxy-3-methylglutaryl-CoA <=> Acetyl-CoA + Acetoacetate (R01360, EC 4.1.3.4). Catalysed by hydroxymethylglutaryl-CoA lyase: K3169_10060, K3169_14585.

## Further reactions
  Propanoyl-CoA => (S)-Methylmalonyl-CoA. ATP + Propanoyl-CoA + HCO3- <=> ADP + Orthophosphate + (S)-Methylmalonyl-CoA (R01859, EC 6.4.1.3). Catalysed by acetyl-CoA/propionyl-CoA/long-chain acyl-CoA carboxylase, biotin carboxylase, biotin carboxyl carrier protein: K3169_29025.
  L-Leucine <=> 4-Methyl-2-oxopentanoate. L-Leucine + H2O + NAD+ <=> 4-Methyl-2-oxopentanoate + Ammonia + NADH + H+ (R01088, EC 1.4.1.9). Catalysed by leucine dehydrogenase: K3169_23850.
  (S)-2-Methylbutanoyl-CoA => 2-Methylbut-2-enoyl-CoA. (S)-2-Methylbutanoyl-CoA + Acceptor <=> 2-Methylbut-2-enoyl-CoA + Reduced acceptor (R03172, EC 1.3.8.7). Catalysed by acyl-CoA dehydrogenase: K3169_14600.
  2-Methylbut-2-enoyl-CoA => (2S,3S)-3-Hydroxy-2-methylbutanoyl-CoA. (2S,3S)-3-Hydroxy-2-methylbutanoyl-CoA <=> 2-Methylbut-2-enoyl-CoA + H2O (R04204, EC 4.2.1.17). Catalysed by enoyl-CoA hydratase: K3169_16630; 3-hydroxyacyl-CoA dehydrogenase / enoyl-CoA hydratase / 3-hydroxybutyryl-CoA epimerase / enoyl-CoA isomerase: fadB (K3169_11725).
  (2S,3S)-3-Hydroxy-2-methylbutanoyl-CoA <=> 2-Methylacetoacetyl-CoA. (2S,3S)-3-Hydroxy-2-methylbutanoyl-CoA + NAD+ <=> 2-Methylacetoacetyl-CoA + NADH + H+ (R04203, EC 1.1.1.35). Catalysed by 3-hydroxyacyl-CoA dehydrogenase / enoyl-CoA hydratase / 3-hydroxybutyryl-CoA epimerase / enoyl-CoA isomerase: fadB.
  2-Methylacetoacetyl-CoA => Propanoyl-CoA + Acetyl-CoA. Propanoyl-CoA + Acetyl-CoA <=> CoA + 2-Methylacetoacetyl-CoA (R00927, EC 2.3.1.16). Catalysed by acetyl-CoA acyltransferase: fadA (K3169_11730).
  Acetyl-CoA <=> Acetoacetyl-CoA. 2 Acetyl-CoA <=> CoA + Acetoacetyl-CoA (R00238, EC 2.3.1.16, 2.3.1.9). Catalysed by acetyl-CoA C-acetyltransferase: K3169_16635, K3169_25180, K3169_26420; acetyl-CoA acyltransferase: fadA.
  2-Methylpropanoyl-CoA => 2-Methylprop-2-enoyl-CoA. 2-Methylpropanoyl-CoA + Acceptor <=> 2-Methylprop-2-enoyl-CoA + Reduced acceptor (R02661, EC 1.3.8.7). Catalysed by acyl-CoA dehydrogenase: K3169_14600.
  2-Methylprop-2-enoyl-CoA => (S)-3-Hydroxyisobutyryl-CoA. 2-Methylprop-2-enoyl-CoA + H2O <=> (S)-3-Hydroxyisobutyryl-CoA (R04224, EC 4.2.1.17). Catalysed by enoyl-CoA hydratase: K3169_16630; 3-hydroxyacyl-CoA dehydrogenase / enoyl-CoA hydratase / 3-hydroxybutyryl-CoA epimerase / enoyl-CoA isomerase: fadB.
  (S)-3-Hydroxyisobutyrate <=> (S)-Methylmalonate semialdehyde. (S)-3-Hydroxyisobutyrate + NAD+ <=> (S)-Methylmalonate semialdehyde + NADH + H+ (R05066, EC 1.1.1.31). Catalysed by 3-hydroxyisobutyrate dehydrogenase: K3169_24305, mmsB (K3169_25865).
  (S)-Methylmalonate semialdehyde => Methylmalonate. (S)-Methylmalonate semialdehyde + NAD+ + H2O <=> Methylmalonate + NADH + H+ (R03869, EC 1.2.1.3). Catalysed by aldehyde dehydrogenase (NAD+): K3169_17570, K3169_24310, K3169_26030.
  3-Methylcrotonyl-CoA <=> 3-Hydroxyisovaleryl-CoA. 3-Hydroxyisovaleryl-CoA <=> 3-Methylcrotonyl-CoA + H2O (R04137, EC 4.2.1.17). Catalysed by enoyl-CoA hydratase: K3169_16630; 3-hydroxyacyl-CoA dehydrogenase / enoyl-CoA hydratase / 3-hydroxybutyryl-CoA epimerase / enoyl-CoA isomerase: fadB.
  L-Valine <=> 3-Methyl-2-oxobutanoic acid. L-Valine + 2-Oxoglutarate <=> 3-Methyl-2-oxobutanoic acid + L-Glutamate (R01214, EC 2.6.1.42). Catalysed by branched-chain amino acid aminotransferase: K3169_07235, K3169_17305.
  L-Valine <=> 3-Methyl-2-oxobutanoic acid. L-Valine + H2O + NAD+ <=> 3-Methyl-2-oxobutanoic acid + Ammonia + NADH + H+ (R01434, EC 1.4.1.9). Catalysed by leucine dehydrogenase: K3169_23850.
  2-Methyl-3-oxopropanoate => Propanoyl-CoA. 2-Methyl-3-oxopropanoate + CoA + NAD+ <=> Propanoyl-CoA + CO2 + NADH + H+ (R00922, EC 1.2.1.27). Catalysed by malonate-semialdehyde dehydrogenase (acetylating) / methylmalonate-semialdehyde dehydrogenase: K3169_16300, K3169_25870, K3169_26290.
  L-Isoleucine <=> (S)-3-Methyl-2-oxopentanoic acid. L-Isoleucine + 2-Oxoglutarate <=> (S)-3-Methyl-2-oxopentanoic acid + L-Glutamate (R02199, EC 2.6.1.42). Catalysed by branched-chain amino acid aminotransferase: K3169_07235, K3169_17305.
  L-3-Aminoisobutanoate <=> (S)-Methylmalonate semialdehyde. L-Alanine + (S)-Methylmalonate semialdehyde <=> Pyruvate + L-3-Aminoisobutanoate (R04187, EC 2.6.1.18). Catalysed by beta-alanine--pyruvate transaminase: K3169_26295.
  L-3-Aminoisobutanoate <=> (S)-Methylmalonate semialdehyde. L-3-Aminoisobutanoate + 2-Oxoglutarate <=> (S)-Methylmalonate semialdehyde + L-Glutamate (R04188, EC 2.6.1.22). Catalysed by 4-aminobutyrate aminotransferase / (S)-3-amino-2-methylpropionate transaminase / 5-aminovalerate transaminase: gabT (K3169_17540).

## Other genes on the map
  K3169_11565: CoA transferase subunit
  K3169_11560: CoA transferase subunit
